# Amino acid metabolism > biosynthesis > glutamate family > glutamate-derived amino acids > arginine > argininosuccinate synthetase

Organism: Arabidopsis thaliana
Source: MapMan bin assignment (Mercator4 X4, Ensembl Plants 39)

Genes assigned to this bin (1):
- AT4G24830 (arginosuccinate synthase family)

Identifier: 4.1.1.1.2.3
Parent bin: Amino acid metabolism > biosynthesis > glutamate family > glutamate-derived amino acids > arginine
